Mycolic acid biosynthesis - Brevibacillus gelatini
KEGG pathway bgel00074
Organism: Brevibacillus gelatini (Prokaryotes > Bacteria > Bacilli > Brevibacillus)
The steps and any description are KEGG's general ones. This genome's genes are matched to them by orthology.
Only part of this genome's gene assignments is listed here.
Class: Metabolism > Lipid metabolism

## Reactions
  Apo-[acyl-carrier protein] => Acyl-carrier protein. CoA + Apo-[acyl-carrier protein] <=> Adenosine 3',5'-bisphosphate + Acyl-carrier protein (R01625, EC 2.7.8.7). Catalysed by holo-[acyl-carrier protein] synthase: acpS (AAFJ72_02475).
